# Ubiquinone and other terpenoid-quinone biosynthesis - Nocardioides renjunii
KEGG pathway nrn00130
Organism: Nocardioides renjunii (Prokaryotes > Bacteria > Actinomycetota > Nocardioides)
The steps and any description are KEGG's general ones. This genome's genes are matched to them by orthology.
Only part of this genome's gene assignments is listed here.
Class: Metabolism > Metabolism of cofactors and vitamins

Ubiquinone (UQ), also called coenzyme Q, and plastoquinone (PQ) are electron carriers in oxidative phosphorylation and photosynthesis, respectively. The quinoid nucleus of ubiquinone is derived from the shikimate pathway; 4-hydroxybenzoate is directly formed from chorismate in bacteria, while it can be formed from either chorismate or tyrosine in yeast. The following biosynthesis of terpenoid moiety involves reactions of prenylation, decarboxylation, and three hydroxylations alternating with three methylations. The order of these reactions are somewhat different between bacteria and yeast. Phylloquinone (vitamin K1), menaquinone (vitamin K2), and tocopherol (vitamin E) are fat-soluble vitamins. Phylloquinone is a compound present in all photosynthetic plants serving as a cofactor for photosystem I-mediated electron transport. Menaquinone is an obligatory component of the electron-transfer pathway in bacteria.

Reactions
Isochorismate => 2-Succinyl-5-enolpyruvyl-6-hydroxy-3-cyclohexene-1-carboxylate. Isochorismate + 2-Oxoglutarate <=> 2-Succinyl-5-enolpyruvyl-6-hydroxy-3-cyclohexene-1-carboxylate + CO2 (R08165, EC 2.2.1.9). Catalysed by 2-succinyl-5-enolpyruvyl-6-hydroxy-3-cyclohexene-1-carboxylate synthase: menD (SHK17_02775).
2-Succinylbenzoyl-CoA <=> 1,4-Dihydroxy-2-naphthoyl-CoA. 2-Succinylbenzoyl-CoA <=> 1,4-Dihydroxy-2-naphthoyl-CoA + H2O (R07263, EC 4.1.3.36). Catalysed by naphthoate synthase: SHK17_00990.
Phylloquinone => Phylloquinol. Phylloquinone + NADH + H+ <=> Phylloquinol + NAD+ (R03816, EC 1.6.5.2). Catalysed by NAD(P)H dehydrogenase (quinone): wrbA (SHK17_08105).
Menaquinone => Menaquinol. Menaquinone + H+ + NADH <=> Menaquinol + NAD+ (R02964, EC 1.6.5.2). Catalysed by NAD(P)H dehydrogenase (quinone): wrbA.
3-(4-Hydroxyphenyl)pyruvate => Homogentisate. 3-(4-Hydroxyphenyl)pyruvate + Oxygen <=> Homogentisate + CO2 (R02521, EC 1.13.11.27). Catalysed by 4-hydroxyphenylpyruvate dioxygenase: hppD (SHK17_15435).
